Organism: Leucobacter chromiiresistens. Proteins placed by automatic annotation (unreviewed entries).

Sub-pathway: L-seryl-tRNA(Sec) from L-serine and tRNA(Sec)
Step 1 of 1: serine--tRNA ligase (EC 6.1.1.11). Genes: serS (NS354_08770, A0A147EM89)
  tRNA(Sec) + L-serine + ATP = L-seryl-tRNA(Sec) + AMP + diphosphate + H(+) [RHEA:42580]
  tRNA(Ser) + L-serine + ATP = L-seryl-tRNA(Ser) + AMP + diphosphate + H(+) [RHEA:12292]

Pathway: selenocysteinyl-tRNA(Sec) biosynthesis (aminoacyl-trna biosynthesis) in Leucobacter chromiiresistens.
